Organism: Blastochloris sulfoviridis. Proteins placed by automatic annotation (unreviewed entries).

Sub-pathway: GMP from XMP (L-Gln route)
Step 1 of 1: GMP synthase (glutamine-hydrolyzing) (EC 6.3.5.2). Genes: guaA (F1193_15510, A0A5M6HLJ3)
  XMP + L-glutamine + ATP + H2O = GMP + L-glutamate + AMP + diphosphate + 2 H(+) [RHEA:11680]

Pathway: GMP biosynthesis (purine metabolism) in Blastochloris sulfoviridis.
